Xylan degradation in Aspergillus flavus NRRL3357

Class: Glycan degradation. Proteins placed by automatic annotation (unreviewed entries).

Other members. Genes: F9C07_2282729 (B8NGW8), F9C07_13197 (B8NYB7), F9C07_2200606 (A0A7U2MWQ8), F9C07_2285808 (A0A7U2N1B0), F9C07_2237370 (A0A7U2R3I3)
